EMBL GEMs Maritimibacter alkaliphilus HTCC2654: Folate biosynthesis
Organism: Maritimibacter alkaliphilus HTCC2654
3 reactions and 1 gene.
The model file names no subsystems; reactions are grouped by the subsystem or pathway that their identifiers have in BiGG, VMH, KEGG or MetaCyc, so a group may be only a fragment of its pathway.

reaction | equation | compartment | EC | gene rule | PMID
DHNPA_1: Dihydroneopterin aldolase | Dihydroneopterin -> Glycolaldehyde + 2 Amino 4 hydroxy 6 hydroxymethyl 7 8 dihydropteridine | cytosol | - | - | -
DHPS: Dihydropteroate synthase | 4-Aminobenzoate + 2 Amino 4 hydroxy 6 hydroxymethyl 7 8 dihydropteridine -> Dihydropteroate + H2O | cytosol | - | WP_008334781.1 | -
PABB | Chorismate + Ammonium -> 4-amino-4-deoxychorismate + H2O | cytosol | 2.6.1.85 | - | -